Fatty acid biosynthesis - Streptomyces cathayae
KEGG pathway scay00061
Organism: Streptomyces cathayae (Prokaryotes > Bacteria > Actinomycetota > Streptomyces)
Derived from the reference map by orthology, which does not show that the pathway is active here.
Only part of this genome's gene assignments is listed here.
Class: Metabolism > Lipid metabolism

Reactions
Acetoacetyl-[acp] <=> (3R)-3-Hydroxybutanoyl-[acyl-carrier protein]. (3R)-3-Hydroxybutanoyl-[acyl-carrier protein] + NADP+ <=> Acetoacetyl-[acp] + NADPH + H+ (R04533, EC 1.1.1.100). Catalysed by 3-oxoacyl-[acyl-carrier protein] reductase: fabG (PYS65_28385), fabG (PYS65_30585).
3-Oxohexanoyl-[acp] <=> (3R)-3-Hydroxyhexanoyl-[acyl-carrier protein]. (3R)-3-Hydroxyhexanoyl-[acyl-carrier protein] + NADP+ <=> 3-Oxohexanoyl-[acp] + NADPH + H+ (R04953, EC 1.1.1.100). Catalysed by 3-oxoacyl-[acyl-carrier protein] reductase: fabG.
3-Oxooctanoyl-[acp] <=> (3R)-3-Hydroxyoctanoyl-[acyl-carrier protein]. (3R)-3-Hydroxyoctanoyl-[acyl-carrier protein] + NADP+ <=> 3-Oxooctanoyl-[acp] + NADPH + H+ (R04536, EC 1.1.1.100). Catalysed by 3-oxoacyl-[acyl-carrier protein] reductase: fabG.
3-Oxodecanoyl-[acp] <=> (3R)-3-Hydroxydecanoyl-[acyl-carrier protein]. (3R)-3-Hydroxydecanoyl-[acyl-carrier protein] + NADP+ <=> 3-Oxodecanoyl-[acp] + NADPH (R04534, EC 1.1.1.100). Catalysed by 3-oxoacyl-[acyl-carrier protein] reductase: fabG.
3-Oxododecanoyl-[acp] <=> (3R)-3-Hydroxydodecanoyl-[acyl-carrier protein]. (3R)-3-Hydroxydodecanoyl-[acyl-carrier protein] + NADP+ <=> 3-Oxododecanoyl-[acp] + NADPH + H+ (R04964, EC 1.1.1.100). Catalysed by 3-oxoacyl-[acyl-carrier protein] reductase: fabG.
3-Oxotetradecanoyl-[acp] <=> (3R)-3-Hydroxytetradecanoyl-[acyl-carrier protein]. (3R)-3-Hydroxytetradecanoyl-[acyl-carrier protein] + NADP+ <=> 3-Oxotetradecanoyl-[acp] + NADPH + H+ (R04566, EC 1.1.1.100). Catalysed by 3-oxoacyl-[acyl-carrier protein] reductase: fabG.
3-Oxohexadecanoyl-[acp] <=> (3R)-3-Hydroxypalmitoyl-[acyl-carrier protein]. (3R)-3-Hydroxypalmitoyl-[acyl-carrier protein] + NADP+ <=> 3-Oxohexadecanoyl-[acp] + NADPH + H+ (R04543, EC 1.1.1.100). Catalysed by 3-oxoacyl-[acyl-carrier protein] reductase: fabG.
Hexadecanoic acid => Palmitoyl-CoA. ATP + Hexadecanoic acid + CoA <=> AMP + Palmitoyl-CoA + Diphosphate (R01280, EC 6.2.1.3). Catalysed by long-chain-fatty-acid---CoA ligase: PYS65_33005.
3-Oxoacyl-[acyl-carrier protein] <=> (3R)-3-Hydroxyacyl-[acyl-carrier protein]. (3R)-3-Hydroxyacyl-[acyl-carrier protein] + NADP+ <=> 3-Oxoacyl-[acyl-carrier protein] + NADPH + H+ (R02767, EC 1.1.1.100). Catalysed by 3-oxoacyl-[acyl-carrier protein] reductase: fabG.
3-Oxostearoyl-[acp] <=> (3R)-3-Hydroxyoctadecanoyl-[acyl-carrier protein]. 3-Oxostearoyl-[acp] + NADPH + H+ <=> (3R)-3-Hydroxyoctadecanoyl-[acyl-carrier protein] + NADP+ (R07763, EC 1.1.1.100). Catalysed by 3-oxoacyl-[acyl-carrier protein] reductase: fabG.
Long-chain fatty acid => Long-chain acyl-CoA. ATP + Long-chain fatty acid + CoA <=> AMP + Diphosphate + Long-chain acyl-CoA (R00390, EC 6.2.1.3). Catalysed by long-chain-fatty-acid---CoA ligase: PYS65_33005.

Modules complete in this genome
beta-Oxidation, acyl-CoA synthesis (M00086)
